Phenylacetate degradation in Marinobacter salinus

Class: Aromatic compound metabolism. Proteins placed by automatic annotation (unreviewed entries).

Member: phenylacetate--CoA ligase (EC 6.2.1.30). Genes: BKP64_18470 (A0A1D9GR18)
  2-phenylacetate + ATP + CoA = phenylacetyl-CoA + AMP + diphosphate [RHEA:20956]
